A KEGG organism pathway
Organism: Bacterioplanes sanyensis (Prokaryotes > Bacteria > other Gammaproteobacteria > Bacterioplanes)
Projected from a reference pathway through KEGG orthologs, so not all of it need apply to this organism.

Reaction sequence 1:
Step 1: Acetyl-[acyl-carrier protein] + Malonyl-[acyl-carrier protein] => Acetoacetyl-[acp]. Acetyl-[acyl-carrier protein] + Malonyl-[acyl-carrier protein] <=> Acetoacetyl-[acp] + CO2 + Acyl-carrier protein (R04355, EC 2.3.1.179, 2.3.1.41). Catalysed by 3-oxoacyl-[acyl-carrier-protein] synthase I: CHH28_15750; 3-oxoacyl-[acyl-carrier-protein] synthase II: fabF (CHH28_14875).
Step 2: Acetoacetyl-[acp] <=> (3R)-3-Hydroxybutanoyl-[acyl-carrier protein]. (3R)-3-Hydroxybutanoyl-[acyl-carrier protein] + NADP+ <=> Acetoacetyl-[acp] + NADPH + H+ (R04533, EC 1.1.1.100). Catalysed by 3-oxoacyl-[acyl-carrier protein] reductase: fabG (CHH28_09865), fabG (CHH28_14885), CHH28_16605.
Step 3: (3R)-3-Hydroxybutanoyl-[acyl-carrier protein] <=> But-2-enoyl-[acyl-carrier protein]. (3R)-3-Hydroxybutanoyl-[acyl-carrier protein] <=> But-2-enoyl-[acyl-carrier protein] + H2O (R04428, EC 4.2.1.59). Catalysed by 3-hydroxyacyl-[acyl-carrier protein] dehydratase / trans-2-decenoyl-[acyl-carrier protein] isomerase: fabA (CHH28_00515); 3-hydroxyacyl-[acyl-carrier-protein] dehydratase: fabZ (CHH28_11505).
Step 4: But-2-enoyl-[acyl-carrier protein] <=> Butyryl-[acp]. Butyryl-[acp] + NAD+ <=> But-2-enoyl-[acyl-carrier protein] + NADH + H+ (R04429, EC 1.3.1.9). Catalysed by enoyl-[acyl-carrier protein] reductase I: CHH28_13965. Alternatively: Butyryl-[acp] + NADP+ <=> But-2-enoyl-[acyl-carrier protein] + NADPH + H+ (R04430, EC 1.3.1.10). Catalysed by enoyl-[acyl-carrier protein] reductase I: CHH28_13965.
Step 5: Butyryl-[acp] + Malonyl-[acyl-carrier protein] => 3-Oxohexanoyl-[acp]. Butyryl-[acp] + Malonyl-[acyl-carrier protein] <=> 3-Oxohexanoyl-[acp] + CO2 + Acyl-carrier protein (R04952, EC 2.3.1.179, 2.3.1.41). Catalysed by 3-oxoacyl-[acyl-carrier-protein] synthase I: CHH28_15750; 3-oxoacyl-[acyl-carrier-protein] synthase II: fabF.
Step 6: 3-Oxohexanoyl-[acp] <=> (3R)-3-Hydroxyhexanoyl-[acyl-carrier protein]. (3R)-3-Hydroxyhexanoyl-[acyl-carrier protein] + NADP+ <=> 3-Oxohexanoyl-[acp] + NADPH + H+ (R04953, EC 1.1.1.100). Catalysed by 3-oxoacyl-[acyl-carrier protein] reductase: fabG, CHH28_16605.
Step 7: (3R)-3-Hydroxyhexanoyl-[acyl-carrier protein] <=> trans-Hex-2-enoyl-[acp]. (3R)-3-Hydroxyhexanoyl-[acyl-carrier protein] <=> trans-Hex-2-enoyl-[acp] + H2O (R04954, EC 4.2.1.59). Catalysed by 3-hydroxyacyl-[acyl-carrier protein] dehydratase / trans-2-decenoyl-[acyl-carrier protein] isomerase: fabA; 3-hydroxyacyl-[acyl-carrier-protein] dehydratase: fabZ.
Step 8: trans-Hex-2-enoyl-[acp] <=> Hexanoyl-[acp]. Hexanoyl-[acp] + NAD+ <=> trans-Hex-2-enoyl-[acp] + NADH + H+ (R04955, EC 1.3.1.9). Catalysed by enoyl-[acyl-carrier protein] reductase I: CHH28_13965. Alternatively: Hexanoyl-[acp] + NADP+ <=> trans-Hex-2-enoyl-[acp] + NADPH + H+ (R04956, EC 1.3.1.10). Catalysed by enoyl-[acyl-carrier protein] reductase I: CHH28_13965.
Step 9: Hexanoyl-[acp] + Malonyl-[acyl-carrier protein] => 3-Oxooctanoyl-[acp]. Hexanoyl-[acp] + Malonyl-[acyl-carrier protein] <=> 3-Oxooctanoyl-[acp] + CO2 + Acyl-carrier protein (R04957, EC 2.3.1.179, 2.3.1.41). Catalysed by 3-oxoacyl-[acyl-carrier-protein] synthase I: CHH28_15750; 3-oxoacyl-[acyl-carrier-protein] synthase II: fabF.
Step 10: 3-Oxooctanoyl-[acp] <=> (3R)-3-Hydroxyoctanoyl-[acyl-carrier protein]. (3R)-3-Hydroxyoctanoyl-[acyl-carrier protein] + NADP+ <=> 3-Oxooctanoyl-[acp] + NADPH + H+ (R04536, EC 1.1.1.100). Catalysed by 3-oxoacyl-[acyl-carrier protein] reductase: fabG, CHH28_16605.
Step 11: (3R)-3-Hydroxyoctanoyl-[acyl-carrier protein] <=> trans-Oct-2-enoyl-[acp]. (3R)-3-Hydroxyoctanoyl-[acyl-carrier protein] <=> trans-Oct-2-enoyl-[acp] + H2O (R04537, EC 4.2.1.59). Catalysed by 3-hydroxyacyl-[acyl-carrier protein] dehydratase / trans-2-decenoyl-[acyl-carrier protein] isomerase: fabA; 3-hydroxyacyl-[acyl-carrier-protein] dehydratase: fabZ.
Step 12: trans-Oct-2-enoyl-[acp] <=> Octanoyl-[acp]. Octanoyl-[acp] + NAD+ <=> trans-Oct-2-enoyl-[acp] + NADH + H+ (R04958, EC 1.3.1.9). Catalysed by enoyl-[acyl-carrier protein] reductase I: CHH28_13965. Alternatively: Octanoyl-[acp] + NADP+ <=> trans-Oct-2-enoyl-[acp] + NADPH + H+ (R04959, EC 1.3.1.10). Catalysed by enoyl-[acyl-carrier protein] reductase I: CHH28_13965.
Step 13: Octanoyl-[acp] + Malonyl-[acyl-carrier protein] => 3-Oxodecanoyl-[acp]. Octanoyl-[acp] + Malonyl-[acyl-carrier protein] <=> 3-Oxodecanoyl-[acp] + CO2 + Acyl-carrier protein (R04960, EC 2.3.1.179, 2.3.1.41). Catalysed by 3-oxoacyl-[acyl-carrier-protein] synthase I: CHH28_15750; 3-oxoacyl-[acyl-carrier-protein] synthase II: fabF.
Step 14: 3-Oxodecanoyl-[acp] <=> (3R)-3-Hydroxydecanoyl-[acyl-carrier protein]. (3R)-3-Hydroxydecanoyl-[acyl-carrier protein] + NADP+ <=> 3-Oxodecanoyl-[acp] + NADPH (R04534, EC 1.1.1.100). Catalysed by 3-oxoacyl-[acyl-carrier protein] reductase: fabG, CHH28_16605.
Step 15: (3R)-3-Hydroxydecanoyl-[acyl-carrier protein] <=> trans-Dec-2-enoyl-[acp]. (3R)-3-Hydroxydecanoyl-[acyl-carrier protein] <=> trans-Dec-2-enoyl-[acp] + H2O (R04535, EC 4.2.1.59). Catalysed by 3-hydroxyacyl-[acyl-carrier protein] dehydratase / trans-2-decenoyl-[acyl-carrier protein] isomerase: fabA; 3-hydroxyacyl-[acyl-carrier-protein] dehydratase: fabZ.
Step 16: trans-Dec-2-enoyl-[acp] <=> Decanoyl-[acp]. Decanoyl-[acp] + NAD+ <=> trans-Dec-2-enoyl-[acp] + NADH + H+ (R04961, EC 1.3.1.9). Catalysed by enoyl-[acyl-carrier protein] reductase I: CHH28_13965. Alternatively: Decanoyl-[acp] + NADP+ <=> trans-Dec-2-enoyl-[acp] + NADPH + H+ (R04962, EC 1.3.1.10). Catalysed by enoyl-[acyl-carrier protein] reductase I: CHH28_13965.
Step 17: Decanoyl-[acp] + Malonyl-[acyl-carrier protein] => 3-Oxododecanoyl-[acp]. Decanoyl-[acp] + Malonyl-[acyl-carrier protein] <=> 3-Oxododecanoyl-[acp] + CO2 + Acyl-carrier protein (R04963, EC 2.3.1.179, 2.3.1.41). Catalysed by 3-oxoacyl-[acyl-carrier-protein] synthase I: CHH28_15750; 3-oxoacyl-[acyl-carrier-protein] synthase II: fabF.
Step 18: 3-Oxododecanoyl-[acp] <=> (3R)-3-Hydroxydodecanoyl-[acyl-carrier protein]. (3R)-3-Hydroxydodecanoyl-[acyl-carrier protein] + NADP+ <=> 3-Oxododecanoyl-[acp] + NADPH + H+ (R04964, EC 1.1.1.100). Catalysed by 3-oxoacyl-[acyl-carrier protein] reductase: fabG, CHH28_16605.
Step 19: (3R)-3-Hydroxydodecanoyl-[acyl-carrier protein] <=> trans-Dodec-2-enoyl-[acp]. (3R)-3-Hydroxydodecanoyl-[acyl-carrier protein] <=> trans-Dodec-2-enoyl-[acp] + H2O (R04965, EC 4.2.1.59). Catalysed by 3-hydroxyacyl-[acyl-carrier protein] dehydratase / trans-2-decenoyl-[acyl-carrier protein] isomerase: fabA; 3-hydroxyacyl-[acyl-carrier-protein] dehydratase: fabZ.
Step 20: trans-Dodec-2-enoyl-[acp] <=> Dodecanoyl-[acyl-carrier protein]. Dodecanoyl-[acyl-carrier protein] + NAD+ <=> trans-Dodec-2-enoyl-[acp] + NADH + H+ (R04724, EC 1.3.1.9). Catalysed by enoyl-[acyl-carrier protein] reductase I: CHH28_13965. Alternatively: Dodecanoyl-[acyl-carrier protein] + NADP+ <=> trans-Dodec-2-enoyl-[acp] + NADPH + H+ (R04725, EC 1.3.1.10). Catalysed by enoyl-[acyl-carrier protein] reductase I: CHH28_13965.
Step 21: Dodecanoyl-[acyl-carrier protein] + Malonyl-[acyl-carrier protein] => 3-Oxotetradecanoyl-[acp]. Dodecanoyl-[acyl-carrier protein] + Malonyl-[acyl-carrier protein] <=> 3-Oxotetradecanoyl-[acp] + CO2 + Acyl-carrier protein (R04726, EC 2.3.1.179, 2.3.1.41). Catalysed by 3-oxoacyl-[acyl-carrier-protein] synthase I: CHH28_15750; 3-oxoacyl-[acyl-carrier-protein] synthase II: fabF.
Step 22: 3-Oxotetradecanoyl-[acp] <=> (3R)-3-Hydroxytetradecanoyl-[acyl-carrier protein]. (3R)-3-Hydroxytetradecanoyl-[acyl-carrier protein] + NADP+ <=> 3-Oxotetradecanoyl-[acp] + NADPH + H+ (R04566, EC 1.1.1.100). Catalysed by 3-oxoacyl-[acyl-carrier protein] reductase: fabG, CHH28_16605.
Step 23: (3R)-3-Hydroxytetradecanoyl-[acyl-carrier protein] <=> trans-Tetradec-2-enoyl-[acp]. (3R)-3-Hydroxytetradecanoyl-[acyl-carrier protein] <=> trans-Tetradec-2-enoyl-[acp] + H2O (R04568, EC 4.2.1.59). Catalysed by 3-hydroxyacyl-[acyl-carrier protein] dehydratase / trans-2-decenoyl-[acyl-carrier protein] isomerase: fabA; 3-hydroxyacyl-[acyl-carrier-protein] dehydratase: fabZ.
Step 24: trans-Tetradec-2-enoyl-[acp] <=> Tetradecanoyl-[acp]. Tetradecanoyl-[acp] + NAD+ <=> trans-Tetradec-2-enoyl-[acp] + NADH + H+ (R04966, EC 1.3.1.9). Catalysed by enoyl-[acyl-carrier protein] reductase I: CHH28_13965. Alternatively: Tetradecanoyl-[acp] + NADP+ <=> trans-Tetradec-2-enoyl-[acp] + NADPH + H+ (R04967, EC 1.3.1.10). Catalysed by enoyl-[acyl-carrier protein] reductase I: CHH28_13965.
Step 25: Tetradecanoyl-[acp] + Malonyl-[acyl-carrier protein] => 3-Oxohexadecanoyl-[acp]. Tetradecanoyl-[acp] + Malonyl-[acyl-carrier protein] <=> 3-Oxohexadecanoyl-[acp] + CO2 + Acyl-carrier protein (R04968, EC 2.3.1.179, 2.3.1.41). Catalysed by 3-oxoacyl-[acyl-carrier-protein] synthase I: CHH28_15750; 3-oxoacyl-[acyl-carrier-protein] synthase II: fabF.
Step 26: 3-Oxohexadecanoyl-[acp] <=> (3R)-3-Hydroxypalmitoyl-[acyl-carrier protein]. (3R)-3-Hydroxypalmitoyl-[acyl-carrier protein] + NADP+ <=> 3-Oxohexadecanoyl-[acp] + NADPH + H+ (R04543, EC 1.1.1.100). Catalysed by 3-oxoacyl-[acyl-carrier protein] reductase: fabG, CHH28_16605.
Step 27: (3R)-3-Hydroxypalmitoyl-[acyl-carrier protein] <=> trans-Hexadec-2-enoyl-[acp]. (3R)-3-Hydroxypalmitoyl-[acyl-carrier protein] <=> trans-Hexadec-2-enoyl-[acp] + H2O (R04544, EC 4.2.1.59). Catalysed by 3-hydroxyacyl-[acyl-carrier protein] dehydratase / trans-2-decenoyl-[acyl-carrier protein] isomerase: fabA; 3-hydroxyacyl-[acyl-carrier-protein] dehydratase: fabZ.
Step 28: trans-Hexadec-2-enoyl-[acp] <=> Hexadecanoyl-[acp]. Hexadecanoyl-[acp] + NAD+ <=> trans-Hexadec-2-enoyl-[acp] + NADH + H+ (R04969, EC 1.3.1.9). Catalysed by enoyl-[acyl-carrier protein] reductase I: CHH28_13965. Alternatively: Hexadecanoyl-[acp] + NADP+ <=> trans-Hexadec-2-enoyl-[acp] + NADPH + H+ (R04970, EC 1.3.1.10). Catalysed by enoyl-[acyl-carrier protein] reductase I: CHH28_13965.

Reaction sequence 2 (genes listed for only part of it):
Step 1: Acetyl-CoA <=> Malonyl-CoA. Reaction R00742. No gene is listed for this step.
Step 2: Malonyl-CoA => Malonyl-[acyl-carrier protein]. Malonyl-CoA + Acyl-carrier protein <=> CoA + Malonyl-[acyl-carrier protein] (R01626, EC 2.3.1.39). Catalysed by [acyl-carrier-protein] S-malonyltransferase: fabD (CHH28_14890).
Step 3: From the substrate of step 1: Acetyl-CoA => Acetyl-[acyl-carrier protein]. Reaction R01624. No gene is listed for this step.
Step 4: Acetyl-[acyl-carrier protein] + Malonyl-[acyl-carrier protein] => Acetoacetyl-[acp]. Reaction R04355 (CHH28_15750, fabF), as in step 1 of reaction sequence 1.
- Alternative to steps 3-4: Acetyl-CoA + Malonyl-[acyl-carrier protein] => Acetoacetyl-[acp]. Acetyl-CoA + Malonyl-[acyl-carrier protein] <=> Acetoacetyl-[acp] + CoA + CO2 (R10707, EC 2.3.1.180). Catalysed by acetoacetyl-[acyl-carrier protein] synthase: CHH28_12860.

Further reactions:
- Hexadecanoic acid => Palmitoyl-CoA. ATP + Hexadecanoic acid + CoA <=> AMP + Palmitoyl-CoA + Diphosphate (R01280, EC 6.2.1.3). Catalysed by long-chain-fatty-acid---CoA ligase: CHH28_12120, CHH28_13935, CHH28_16240.
- Acyl-[acyl-carrier protein] + Malonyl-[acyl-carrier protein] => 3-Oxoacyl-[acyl-carrier protein]. Acyl-[acyl-carrier protein] + Malonyl-[acyl-carrier protein] <=> 3-Oxoacyl-[acyl-carrier protein] + CO2 + Acyl-carrier protein (R02768, EC 2.3.1.179, 2.3.1.41). Catalysed by 3-oxoacyl-[acyl-carrier-protein] synthase I: CHH28_15750; 3-oxoacyl-[acyl-carrier-protein] synthase II: fabF.
- 3-Oxoacyl-[acyl-carrier protein] <=> (3R)-3-Hydroxyacyl-[acyl-carrier protein]. (3R)-3-Hydroxyacyl-[acyl-carrier protein] + NADP+ <=> 3-Oxoacyl-[acyl-carrier protein] + NADPH + H+ (R02767, EC 1.1.1.100). Catalysed by 3-oxoacyl-[acyl-carrier protein] reductase: fabG, CHH28_16605.
- (3R)-3-Hydroxyacyl-[acyl-carrier protein] <=> trans-2,3-Dehydroacyl-[acyl-carrier protein]. (3R)-3-Hydroxyacyl-[acyl-carrier protein] <=> trans-2,3-Dehydroacyl-[acyl-carrier protein] + H2O (R10208, EC 4.2.1.59). Catalysed by 3-hydroxyacyl-[acyl-carrier protein] dehydratase / trans-2-decenoyl-[acyl-carrier protein] isomerase: fabA; 3-hydroxyacyl-[acyl-carrier-protein] dehydratase: fabZ.
- trans-2,3-Dehydroacyl-[acyl-carrier protein] <=> Acyl-[acyl-carrier protein]. Acyl-[acyl-carrier protein] + NAD+ <=> trans-2,3-Dehydroacyl-[acyl-carrier protein] + NADH + H+ (R01403, EC 1.3.1.9). Catalysed by enoyl-[acyl-carrier protein] reductase I: CHH28_13965.
- trans-2,3-Dehydroacyl-[acyl-carrier protein] <=> Acyl-[acyl-carrier protein]. Acyl-[acyl-carrier protein] + NADP+ <=> trans-2,3-Dehydroacyl-[acyl-carrier protein] + NADPH + H+ (R01404, EC 1.3.1.10). Catalysed by enoyl-[acyl-carrier protein] reductase I: CHH28_13965.
- Hexadecanoyl-[acp] + Malonyl-[acyl-carrier protein] => 3-Oxostearoyl-[acp]. Hexadecanoyl-[acp] + Malonyl-[acyl-carrier protein] <=> 3-Oxostearoyl-[acp] + Acyl-carrier protein + CO2 (R07762, EC 2.3.1.179, 2.3.1.41). Catalysed by 3-oxoacyl-[acyl-carrier-protein] synthase I: CHH28_15750; 3-oxoacyl-[acyl-carrier-protein] synthase II: fabF.
- 3-Oxostearoyl-[acp] <=> (3R)-3-Hydroxyoctadecanoyl-[acyl-carrier protein]. 3-Oxostearoyl-[acp] + NADPH + H+ <=> (3R)-3-Hydroxyoctadecanoyl-[acyl-carrier protein] + NADP+ (R07763, EC 1.1.1.100). Catalysed by 3-oxoacyl-[acyl-carrier protein] reductase: fabG, CHH28_16605.
- (3R)-3-Hydroxyoctadecanoyl-[acyl-carrier protein] <=> (2E)-Octadecenoyl-[acp]. (3R)-3-Hydroxyoctadecanoyl-[acyl-carrier protein] <=> (2E)-Octadecenoyl-[acp] + H2O (R07764, EC 2.3.1.-, 4.2.1.-). Catalysed by 3-hydroxyacyl-[acyl-carrier-protein] dehydratase: fabZ.
- (2E)-Octadecenoyl-[acp] <=> Octadecanoyl-[acyl-carrier protein]. (2E)-Octadecenoyl-[acp] + NADH + H+ <=> Octadecanoyl-[acyl-carrier protein] + NAD+ (R07765, EC 1.3.1.9). Catalysed by enoyl-[acyl-carrier protein] reductase I: CHH28_13965.
- trans-Dec-2-enoyl-[acp] <=> cis-Dec-3-enoyl-[acp] (R07639, EC 5.3.3.14). Catalysed by 3-hydroxyacyl-[acyl-carrier protein] dehydratase / trans-2-decenoyl-[acyl-carrier protein] isomerase: fabA.
- Long-chain fatty acid => Long-chain acyl-CoA. ATP + Long-chain fatty acid + CoA <=> AMP + Diphosphate + Long-chain acyl-CoA (R00390, EC 6.2.1.3). Catalysed by long-chain-fatty-acid---CoA ligase: CHH28_12120, CHH28_13935, CHH28_16240.

Other genes on the map:
- CHH28_14880: acyl carrier protein [K02078]

This pathway is Fatty acid biosynthesis - Bacterioplanes sanyensis.
KEGG pathway bsan00061
Class: Metabolism > Lipid metabolism

Modules complete in this genome:
- beta-Oxidation, acyl-CoA synthesis (M00086)
- Fatty acid biosynthesis, elongation (M00083)
